# Multi-process regulation > phosphatidylinositol and inositol phosphate system > biosynthesis > lyso-phosphatidylinositol acyltransferase (LPIAT)

Organism: Arabidopsis thaliana
Source: MapMan bin assignment (MapMan store resource 532)

Genes assigned to this bin (1):
- AT3G05510 (Phospholipid/glycerol acyltransferase family protein)

Identifier: 27.6.1.2
Parent bin: Multi-process regulation > phosphatidylinositol and inositol phosphate system > biosynthesis
